# Coenzyme metabolism > prenylquinone biosynthesis

Organism: Utricularia gibba
Source: MapMan bin assignment (PLAZA 5.0)

Coenzyme metabolism > prenylquinone biosynthesis > 4-hydroxybenzoate biosynthesis (2):
- unitig_0.g330
- unitig_37.g12754

Coenzyme metabolism > prenylquinone biosynthesis > solanesyl diphosphate synthase activities (2):
unitig_37.g12550, unitig_46.g18306

Coenzyme metabolism > prenylquinone biosynthesis > ubiquinone biosynthesis (4):
unitig_32.g10868 unitig_747.g21614 unitig_52.g17488 unitig_8.g4678

Coenzyme metabolism > prenylquinone biosynthesis > plastoquinone biosynthesis (3):
unitig_0.g512, unitig_61.g26262, unitig_0.g1131

Coenzyme metabolism > prenylquinone biosynthesis > accessory protein activities (3):
unitig_8.g3180, unitig_85.g27246, unitig_90.g27449

Identifier: 7.8
Parent bin: Coenzyme metabolism
Child terms with annotated genes: Coenzyme metabolism > prenylquinone biosynthesis > 4-hydroxybenzoate biosynthesis (2); Coenzyme metabolism > prenylquinone biosynthesis > solanesyl diphosphate synthase activities (2); Coenzyme metabolism > prenylquinone biosynthesis > ubiquinone biosynthesis (4); Coenzyme metabolism > prenylquinone biosynthesis > plastoquinone biosynthesis (3); Coenzyme metabolism > prenylquinone biosynthesis > accessory protein activities (3)
